Thiamine diphosphate biosynthesis in Leptospira wolbachii serovar Codice str. CDC

Class: Cofactor biosynthesis. Proteins placed by automatic annotation (unreviewed entries).

Sub-pathway: 4-methyl-5-(2-phosphoethyl)-thiazole from 5-(2-hydroxyethyl)-4-methylthiazole
Step 1 of 1: hydroxyethylthiazole kinase (EC 2.7.1.50). Genes: thiM (LEP1GSC195_0540, R9A8I2)
  5-(2-hydroxyethyl)-4-methylthiazole + ATP = 4-methyl-5-(2-phosphooxyethyl)-thiazole + ADP + H(+) [RHEA:24212]

Sub-pathway: thiamine phosphate from 4-amino-2-methyl-5-diphosphomethylpyrimidine and 4-methyl-5-(2-phosphoethyl)-thiazole
Step 1 of 1: thiamine phosphate synthase (EC 2.5.1.3). Genes: thiE (LEP1GSC195_0541, R9AEC1)
  2-(2-carboxy-4-methylthiazol-5-yl)ethyl phosphate + 4-amino-2-methyl-5-(diphosphooxymethyl)pyrimidine + 2 H(+) = thiamine phosphate + CO2 + diphosphate [RHEA:47848]
  4-methyl-5-(2-phosphooxyethyl)-thiazole + 4-amino-2-methyl-5-(diphosphooxymethyl)pyrimidine + H(+) = thiamine phosphate + diphosphate [RHEA:22328]
  2-[(2R,5Z)-2-carboxy-4-methylthiazol-5(2H)-ylidene]ethyl phosphate + 4-amino-2-methyl-5-(diphosphooxymethyl)pyrimidine + 2 H(+) = thiamine phosphate + CO2 + diphosphate [RHEA:47844]

Sub-pathway: thiamine diphosphate from thiamine phosphate
Step 1 of 1: thiamine-phosphate kinase (EC 2.7.4.16). Genes: thiL (LEP1GSC195_1922, R9A5T3)
  thiamine phosphate + ATP = thiamine diphosphate + ADP [RHEA:15913]

Not placed at a step:
Member: phosphomethylpyrimidine synthase (EC 4.1.99.17). Genes: thiC (LEP1GSC195_0046, R9A6Y9)
  5-amino-1-(5-phospho-beta-D-ribosyl)imidazole + S-adenosyl-L-methionine = 4-amino-2-methyl-5-(phosphooxymethyl)pyrimidine + CO + 5'-deoxyadenosine + formate + L-methionine + 3 H(+) [RHEA:24840]
